Lycopene biosynthesis in Anabaenopsis circularis NIES-21

Class: Carotenoid biosynthesis. Proteins placed by automatic annotation (unreviewed entries).

Member: 15-cis-phytoene desaturase (EC 1.3.5.5). Genes: pds (NIES21_26150, A0A1Z4GGZ3)
  2 a plastoquinone + 15-cis-phytoene = 9,9',15-tri-cis-zeta-carotene + 2 a plastoquinol [RHEA:30287]
Member: 9,9'-di-cis-zeta-carotene desaturase (EC 1.3.5.6). Genes: crtQ (NIES21_16960, A0A1Z4GEC8)
  9,9'-di-cis-zeta-carotene + 2 a quinone = 7,7',9,9'-tetra-cis-lycopene + 2 a quinol [RHEA:30955]
